Riboflavin/FAD biosynthesis in Rodentibacter heylii G1

Genome GCF_010587025.1 (Gammaproteobacteria); 7 of 12 orthologous groups present.

- ribA, GTP cyclohydrolase II (COG0807; EC 3.5.4.25): FEE42_RS11350 (WP_077582469.1, 219 aa)
  GTP + 4 H2O = 2,5-diamino-6-hydroxy-4-(5-phosphoribosylamino)-pyrimidine + formate + 2 phosphate + 3 H(+)
- RibD1, Diaminohydroxyphosphoribosylaminopyrimidine deaminase (COG0117; EC 3.5.4.26): FEE42_RS00285 (WP_164027417.1, 373 aa)
  2,5-diamino-6-hydroxy-4-(5-phosphoribosylamino)-pyrimidine + H2O + H(+) = 5-amino-6-(5-phospho-D-ribosylamino)uracil + NH4(+)
- RibD2, 5-amino-6-(5-phosphoribosylamino)uracil reductase (COG1985; EC 1.1.1.193): FEE42_RS00285 (WP_164027417.1, 373 aa)
  5-amino-6-(5-phospho-D-ribitylamino)uracil + NADP(+) = 5-amino-6-(5-phospho-D-ribosylamino)uracil + NADPH + H(+)
- RibB, 3,4-dihydroxy-2-butanone 4-phosphate synthase (COG0108; EC 4.1.99.12): FEE42_RS08835 (WP_164028255.1, 215 aa)
  D-ribulose 5-phosphate = (2S)-2-hydroxy-3-oxobutyl phosphate + formate + H(+)
- RibE, 6,7-dimethyl-8-ribityllumazine synthase (COG0054; EC 2.5.1.78): FEE42_RS01320 (WP_164027521.1, 157 aa)
  (2S)-2-hydroxy-3-oxobutyl phosphate + 5-amino-6-(D-ribitylamino)uracil = 6,7-dimethyl-8-(1-D-ribityl)lumazine + phosphate + 2 H2O + H(+)
- RibC, Riboflavin synthase (COG0307; EC 2.5.1.9): FEE42_RS01010 (WP_059365270.1, 203 aa)
  2 6,7-dimethyl-8-(1-D-ribityl)lumazine + H(+) = 5-amino-6-(D-ribitylamino)uracil + riboflavin
- RibF1, FAD synthase (COG0196; EC 2.7.7.2): FEE42_RS10035 (WP_135969493.1, 312 aa)
  FMN + ATP + H(+) = FAD + diphosphate
Not found in this genome: gch3 (COG2429), ArfB (COG1402), RibCA (COG1731), RifK (COG1339), RibL (COG0615)
